Organism: Arabidopsis thaliana
Source: MapMan bin assignment (MapMan store resource 532)

N-acetylglucosamine transferase complex (6):
AT1G61280, AT2G39445, AT3G57170, AT4G35530, SETH1, SETH2

N-acetylglucosaminyl-phosphatidylinositol de-N-acetylase (2):
AT3G58130 AT2G27340

Mannosyltransferase-I complex (2):
AT5G46850, PNT1

Mannosyltransferase-II (1):
AT1G11880

Mannosyltransferase-III (1):
- AT5G14850 (Alg9-like mannosyltransferase family)

Phosphoethanolamine transferase-I (1):
AT3G01380

Phosphoethanolamine transferase-II (1):
AT1G16040

Phosphodiesterase (1):
AT5G17250

MapMan bin: Protein modification > lipidation > glycophosphatidylinositol (GPI) anchor addition > GPI pre-assembly
Identifier: 18.3.4.1
Parent bin: Protein modification > lipidation > glycophosphatidylinositol (GPI) anchor addition
Child terms with annotated genes: Protein modification > lipidation > glycophosphatidylinositol (GPI) anchor addition > GPI pre-assembly > GPI N-acetylglucosamine transferase complex (6); Protein modification > lipidation > glycophosphatidylinositol (GPI) anchor addition > GPI pre-assembly > N-acetylglucosaminyl-phosphatidylinositol de-N-acetylase (PIG-L) (2); Protein modification > lipidation > glycophosphatidylinositol (GPI) anchor addition > GPI pre-assembly > mannosyltransferase-I complex (2); Protein modification > lipidation > glycophosphatidylinositol (GPI) anchor addition > GPI pre-assembly > mannosyltransferase-II (PIG-V) (1); Protein modification > lipidation > glycophosphatidylinositol (GPI) anchor addition > GPI pre-assembly > mannosyltransferase-III (PIG-B) (1); Protein modification > lipidation > glycophosphatidylinositol (GPI) anchor addition > GPI pre-assembly > phosphoethanolamine transferase-I (PIG-N) (1); Protein modification > lipidation > glycophosphatidylinositol (GPI) anchor addition > GPI pre-assembly > phosphoethanolamine transferase-II (PIG-F) (1); Protein modification > lipidation > glycophosphatidylinositol (GPI) anchor addition > GPI pre-assembly > phosphodiesterase (PIG-O) (1)
